SVIP
Organism: Homo sapiens
Evidence: text mining, prediction, high-throughput screens or automatic expansion of pathway diagrams; not curated as such by hand
Identifier: Q8NHG7
Protein name: Small VCP/p97-interacting protein

Text-mined or predicted regulation:
Transcription factors without a cited paper, each regulates transcription of SVIP: CTCF [ENCODE-proximal, PAZAR, DoRothEA confidence D]; ELF5 [ReMap, DoRothEA confidence D]; ETS1, FOXA1, GATA2, HNF4A, PRDM14, RUNX1, TAL1, TFAP2C [PAZAR, DoRothEA confidence D]; STAT1 [JASPAR, PAZAR, DoRothEA confidence C]